Organism: Pseudosulfitobacter pseudonitzschiae SMR1, genome GCF_002222635.1 (Alphaproteobacteria); 9 of 11 orthologous groups of one pathway present.

- Gdh, Glucose 1-dehydrogenase (COG1063; EC 1.1.1.47): SULPSESMR1_RS16010 (WP_089421771.1, 346 aa), SULPSESMR1_RS18965 (WP_089422632.1, 348 aa)
  (1) D-glucose + NADP(+) = D-glucono-1,5-lactone + NADPH + H(+). (2) D-glucose + NAD(+) = D-glucono-1,5-lactone + NADH + H(+)
- Gld, Glucose 1-dehydrogenase (COG2303; EC 1.1.5.9): SULPSESMR1_RS03225 (WP_089419537.1, 548 aa), SULPSESMR1_RS03695 (WP_089419606.1, 533 aa), SULPSESMR1_RS03715 (WP_089419608.1, 540 aa), SULPSESMR1_RS06695 (WP_089420122.1, 184 aa), SULPSESMR1_RS12205 (WP_089421074.1, 548 aa), SULPSESMR1_RS17360 (WP_089422003.1, 529 aa), SULPSESMR1_RS20170 (WP_089422863.1, 238 aa), SULPSESMR1_RS22910 (WP_089423382.1, 536 aa)
  a quinone + D-glucose = D-glucono-1,5-lactone + a quinol
- Gnl, Gluconolactonase (COG3386; EC 3.1.1.17): SULPSESMR1_RS10565 (WP_089420780.1, 281 aa), SULPSESMR1_RS17540 (WP_089422036.1, 308 aa)
  D-glucono-1,5-lactone + H2O = D-gluconate + H(+)
- GntF, Gluconate kinase (COG1070; EC 2.7.1.12): SULPSESMR1_RS01310 (WP_089419201.1, 483 aa), SULPSESMR1_RS03720 (WP_089419609.1, 498 aa), SULPSESMR1_RS21905 (WP_089423184.1, 502 aa)
  D-gluconate + ATP = 6-phospho-D-gluconate + ADP + H(+)
- Gad, Gluconate dehydratase (COG4948; EC 4.2.1.39): SULPSESMR1_RS03700 (WP_089419607.1, 369 aa), SULPSESMR1_RS11455 (WP_089420939.1, 410 aa), SULPSESMR1_RS17275 (WP_089421993.1, 321 aa), SULPSESMR1_RS17460 (WP_089422020.1, 372 aa), SULPSESMR1_RS17490 (WP_089422026.1, 422 aa), SULPSESMR1_RS18510 (WP_089422551.1, 378 aa), SULPSESMR1_RS19035 (WP_089422645.1, 379 aa), SULPSESMR1_RS21045 (WP_089423034.1, 382 aa)
  D-gluconate = 2-dehydro-3-deoxy-D-gluconate + H2O
- CutA, Glyceraldehyde dehydrogenase large chain (COG1529; EC 1.2.99.8): SULPSESMR1_RS02840 (WP_089419472.1, 749 aa), SULPSESMR1_RS05685 (WP_089419943.1, 786 aa), SULPSESMR1_RS10340 (WP_089422274.1, 765 aa), SULPSESMR1_RS15090 (WP_089421592.1, 759 aa), SULPSESMR1_RS20810 (WP_089422957.1, 908 aa), SULPSESMR1_RS23060 (WP_089423406.1, 808 aa)
  D-glyceraldehyde + A + H2O = (R)-glycerate + AH2 + H(+)
- CutB, Glyceraldehyde dehydrogenase medium chain (COG1319; EC 1.2.99.8): SULPSESMR1_RS05690 (WP_089419944.1, 262 aa), SULPSESMR1_RS15085 (WP_089421590.1, 351 aa), SULPSESMR1_RS20805 (WP_089422956.1, 278 aa), SULPSESMR1_RS23070 (WP_089423408.1, 284 aa)
  D-glyceraldehyde + A + H2O = (R)-glycerate + AH2 + H(+)
- CutC, Glyceraldehyde dehydrogenase small chain (COG2080; EC 1.2.99.8): SULPSESMR1_RS02835 (WP_089419471.1, 153 aa), SULPSESMR1_RS05680 (WP_089419942.1, 161 aa), SULPSESMR1_RS15080 (WP_089421588.1, 165 aa), SULPSESMR1_RS20810 (WP_089422957.1, 908 aa), SULPSESMR1_RS23065 (WP_089423407.1, 164 aa)
  D-glyceraldehyde + A + H2O = (R)-glycerate + AH2 + H(+)
- GckA, Glycerate 2-kinase (COG2379; EC 2.7.1.165): SULPSESMR1_RS02995 (WP_089419499.1, 363 aa)
  (R)-glycerate + ATP = (2R)-2-phosphoglycerate + ADP + H(+)
Not found in this genome: GntK (COG3265), GarK (COG1929)

Pathway or system: Non-phosphorylated Entner-Doudoroff pathway.
